Citrate cycle (TCA cycle) - Dolichospermum heterosporum
KEGG pathway dht00020
Organism: Dolichospermum heterosporum (Prokaryotes > Bacteria > Cyanobacteriota > Dolichospermum)
Projected from a reference pathway through KEGG orthologs, so not all of it need apply to this organism.
Only part of this genome's gene assignments is listed here.
Class: Metabolism > Carbohydrate metabolism

Pyruvate oxidation, pyruvate => acetyl-CoA (module M00307, complete in this genome)
1. Pyruvate + Thiamin diphosphate => 2-(alpha-Hydroxyethyl)thiamine diphosphate. Pyruvate + Thiamin diphosphate <=> 2-(alpha-Hydroxyethyl)thiamine diphosphate + CO2 (R00014, EC 1.2.4.1). Catalysed by pyruvate dehydrogenase E1 component subunit alpha: pdhA (NG743_04630); pyruvate dehydrogenase E1 component subunit beta: NG743_06185.
2. 2-(alpha-Hydroxyethyl)thiamine diphosphate + Enzyme N6-(lipoyl)lysine <=> [Dihydrolipoyllysine-residue acetyltransferase] S-acetyldihydrolipoyllysine + Thiamin diphosphate (R03270, EC 1.2.4.1). Catalysed by pyruvate dehydrogenase E1 component subunit alpha: pdhA; pyruvate dehydrogenase E1 component subunit beta: NG743_06185.
3. [Dihydrolipoyllysine-residue acetyltransferase] S-acetyldihydrolipoyllysine <=> Acetyl-CoA + Enzyme N6-(dihydrolipoyl)lysine. Acetyl-CoA + Enzyme N6-(dihydrolipoyl)lysine <=> CoA + [Dihydrolipoyllysine-residue acetyltransferase] S-acetyldihydrolipoyllysine (R02569, EC 2.3.1.12). Catalysed by pyruvate dehydrogenase E2 component (dihydrolipoyllysine-residue acetyltransferase): NG743_16215.
* Alternative to steps 1-3: Pyruvate => Acetyl-CoA. Pyruvate + CoA + NAD+ <=> Acetyl-CoA + CO2 + NADH + H+ (R00209, EC 1.2.1.104). Catalysed by pyruvate dehydrogenase E1 component subunit alpha: pdhA; pyruvate dehydrogenase E1 component subunit beta: NG743_06185; dihydrolipoyl dehydrogenase: lpdA (NG743_00810); pyruvate dehydrogenase E2 component (dihydrolipoyllysine-residue acetyltransferase): NG743_16215. Alternatively: 2 Reduced ferredoxin + Acetyl-CoA + CO2 + 2 H+ <=> 2 Oxidized ferredoxin + Pyruvate + CoA (R01196, EC 1.2.7.1). Catalysed by pyruvate-ferredoxin/flavodoxin oxidoreductase: nifJ (NG743_01200), nifJ (NG743_15555). Alternatively: Pyruvate + CoA + Oxidized flavodoxin <=> Acetyl-CoA + CO2 + Reduced flavodoxin (R10866, EC 1.2.8.1). Catalysed by pyruvate-ferredoxin/flavodoxin oxidoreductase: nifJ.
4. Enzyme N6-(dihydrolipoyl)lysine <=> Enzyme N6-(lipoyl)lysine. Enzyme N6-(dihydrolipoyl)lysine + NAD+ <=> Enzyme N6-(lipoyl)lysine + NADH + H+ (R07618, EC 1.8.1.4). Catalysed by dihydrolipoyl dehydrogenase: lpdA.

Citrate cycle, first carbon oxidation, oxaloacetate => 2-oxoglutarate (module M00010, complete in this genome)
1. Oxaloacetate + Acetyl-CoA <=> Citrate. Reaction R00351.
2. Citrate <=> Isocitrate. Citrate <=> cis-Aconitate + H2O (R01325, EC 4.2.1.3). Catalysed by aconitate hydratase 2 / 2-methylisocitrate dehydratase: acnB (NG743_09655). Then: Isocitrate <=> cis-Aconitate + H2O (R01900, EC 4.2.1.3). Catalysed by aconitate hydratase 2 / 2-methylisocitrate dehydratase: acnB. Alternatively: Citrate <=> Isocitrate (R01324, EC 4.2.1.3). Catalysed by aconitate hydratase 2 / 2-methylisocitrate dehydratase: acnB.
3. Isocitrate => 2-Oxoglutarate. Reaction R01899 then R00268 or R00267 or R00709.

Citrate cycle (TCA cycle, Krebs cycle) (module M00009, partly present)
1. Acetyl-CoA + Oxaloacetate <=> Citrate. Reaction R00351.
2. Citrate <=> Isocitrate. Reaction R01325 (acnB), as in step 2 of module M00010. Then: Reaction R01900 (acnB), as in step 2 of module M00010. Alternatively: Reaction R01324 (acnB), as in step 2 of module M00010.
3. Isocitrate => 2-Oxoglutarate. Reaction R01899 then R00268 or R00267 or R00709.
4. 2-Oxoglutarate + Enzyme N6-(lipoyl)lysine => [Dihydrolipoyllysine-residue succinyltransferase] S-succinyldihydrolipoyllysine. Reaction R00621 then R03316 or R01700.
5. [Dihydrolipoyllysine-residue succinyltransferase] S-succinyldihydrolipoyllysine <=> Succinyl-CoA + Enzyme N6-(dihydrolipoyl)lysine. Reaction R02570.
6. Enzyme N6-(dihydrolipoyl)lysine <=> Enzyme N6-(lipoyl)lysine. Reaction R07618 (lpdA), as in step 4 of module M00307.
7. Succinyl-CoA <=> Succinate. ATP + Succinate + CoA <=> ADP + Orthophosphate + Succinyl-CoA (R00405, EC 6.2.1.5). Catalysed by succinyl-CoA synthetase alpha subunit: NG743_05530; succinyl-CoA synthetase beta subunit: NG743_05535.
8. Succinate <=> Fumarate. Quinone + Succinate <=> Hydroquinone + Fumarate (R02164, EC 1.3.5.1). Catalysed by succinate dehydrogenase flavoprotein subunit: NG743_09315; succinate dehydrogenase iron-sulfur subunit: NG743_10105; succinate dehydrogenase cytochrome b subunit: NG743_10335.
9. Fumarate <=> (S)-Malate. (S)-Malate <=> Fumarate + H2O (R01082, EC 4.2.1.2). Catalysed by fumarate hydratase, class II: NG743_07770.
10. (S)-Malate => Oxaloacetate. Reaction R00342 or R00361.

Modules complete in this genome
* Citrate cycle, first carbon oxidation, oxaloacetate => 2-oxoglutarate (M00010)
* Pyruvate oxidation, pyruvate => acetyl-CoA (M00307)
